Organism: Halarcobacter mediterraneus. Proteins placed by automatic annotation (unreviewed entries).

Sub-pathway: D-glyceraldehyde 3-phosphate and glycerone phosphate from D-glucose
Step 2 of 4: glucose-6-phosphate isomerase (EC 5.3.1.9). Genes: pgi (CP965_04780, A0A4Q1AUP5)
  alpha-D-glucose 6-phosphate = beta-D-fructose 6-phosphate [RHEA:11816]
Step 3 of 4: 6-phosphofructokinase (EC 2.7.1.11). Genes: CP965_06530 (A0A4Q1AUI2)
  beta-D-fructose 6-phosphate + ATP = beta-D-fructose 1,6-bisphosphate + ADP + H(+) [RHEA:16109]
Step 4 of 4: fructose-bisphosphate aldolase (EC 4.1.2.13). Genes: CP965_05170 (A0A4Q1AXV9)
  beta-D-fructose 1,6-bisphosphate = D-glyceraldehyde 3-phosphate + dihydroxyacetone phosphate [RHEA:14729]

Sub-pathway: D-glyceraldehyde 3-phosphate from glycerone phosphate
Step 1 of 1: triose-phosphate isomerase (EC 5.3.1.1). Genes: tpiA (CP965_06315, A0A4Q1AUE6)
  D-glyceraldehyde 3-phosphate = dihydroxyacetone phosphate [RHEA:18585]

Sub-pathway: pyruvate from D-glyceraldehyde 3-phosphate
Step 2 of 5: phosphoglycerate kinase (EC 2.7.2.3). Genes: pgk (CP965_06320, A0A4V1M1E8)
  (2R)-3-phosphoglycerate + ATP = (2R)-3-phospho-glyceroyl phosphate + ADP [RHEA:14801]
Step 3 of 5: phosphoglycerate mutase (2,3-diphosphoglycerate-dependent) (EC 5.4.2.11); phosphoglycerate mutase (2,3-diphosphoglycerate-independent) (EC 5.4.2.12). Genes: gpmI (CP965_11315, A0A4Q1AV85)
  (2R)-2-phosphoglycerate = (2R)-3-phosphoglycerate [RHEA:15901]
Step 4 of 5: phosphopyruvate hydratase (EC 4.2.1.11). Genes: eno (CP965_07440, A0A4Q1AUM5)
  (2R)-2-phosphoglycerate = phosphoenolpyruvate + H2O [RHEA:10164]
Step 5 of 5: pyruvate kinase (EC 2.7.1.40). Genes: pyk (CP965_07940, A0A4Q1ATH7)
  pyruvate + ATP = phosphoenolpyruvate + ADP + H(+) [RHEA:18157]

Pathway: glycolysis (carbohydrate degradation) in Halarcobacter mediterraneus.
